# Coenzyme metabolism > tetrapyrrol biosynthesis > protoporphyrin IX formation > coproporphyrinogen III oxidase activities > oxygen-dependent coproporphyrinogen III oxidase (HemF)

Organism: Oryza brachyantha
Source: MapMan bin assignment (PLAZA 5.0)

Genes assigned to this bin (1):
- OB04G31800

Identifier: 7.12.4.2.1
Parent bin: Coenzyme metabolism > tetrapyrrol biosynthesis > protoporphyrin IX formation > coproporphyrinogen III oxidase activities
